Organism: Microcystis panniformis FACHB-1757. Proteins placed by automatic annotation (unreviewed entries).

Member: anhydro-N-acetylmuramic acid kinase (EC 2.7.1.170). Genes: anmK (VL20_2739, A0A0K1S161)
  1,6-anhydro-N-acetyl-beta-muramate + ATP + H2O = N-acetyl-D-muramate 6-phosphate + ADP + H(+) [RHEA:24952]

Pathway: 1,6-anhydro-N-acetylmuramate degradation (amino-sugar metabolism) in Microcystis panniformis FACHB-1757.
